Organism: Zostera marina
Source: MapMan bin assignment (PLAZA 5.0)

Genes assigned to this bin (2):
- Zosma02g20670
- Zosma02g22370

MapMan bin: Redox homeostasis > ascorbate-based redox regulation > ascorbate metabolism > L-galactose biosynthesis pathway > GDP-D-mannose pyrophosphorylase (VTC1)
Identifier: 10.5.6.1.3
Parent bin: Redox homeostasis > ascorbate-based redox regulation > ascorbate metabolism > L-galactose biosynthesis pathway
